Phytohormone action > abscisic acid > biosynthesis > neoxanthin cleavage protein
Cenchrus purpureus, MapMan bin assignment (PLAZA 5.0)

Identifier: 11.1.1.4
Parent bin: Phytohormone action > abscisic acid > biosynthesis

Genes assigned to this bin (5):
GWHGAORA046701, GWHGAORA034610, GWHGAORA014632, GWHGAORA051629, GWHGAORA065103
